Organism: Flavobacterium frigoris. Proteins placed by automatic annotation (unreviewed entries).

Sub-pathway: GMP from XMP (L-Gln route)
Step 1 of 1: GMP synthase (glutamine-hydrolyzing) (EC 6.3.5.2). Genes: guaA (SAMN05444355_104208, A0A1H9J4L3)
  XMP + L-glutamine + ATP + H2O = GMP + L-glutamate + AMP + diphosphate + 2 H(+) [RHEA:11680]

Pathway: GMP biosynthesis (purine metabolism) in Flavobacterium frigoris.
